Phytohormone action > brassinosteroid
Salvia bowleyana, MapMan bin assignment (PLAZA 5.0)

Identifier: 11.3
Parent bin: Phytohormone action
Child terms with annotated genes: Phytohormone action > brassinosteroid > biosynthesis (6); Phytohormone action > brassinosteroid > perception and signal transduction (21); Phytohormone action > brassinosteroid > conjugation and degradation (3)

Phytohormone action > brassinosteroid > biosynthesis (6):
- SalBow4G0305
- SalBow8G5461
- SalBow6G3382
- SalBow1G0706
- SalBow8G3033
- SalBow1G8028

Phytohormone action > brassinosteroid > perception and signal transduction (21):
SalBow5G1285 SalBow8G2855 SalBow6G4099 SalBow7G2933 SalBow7G0595 SalBow7G1688 SalBow7G2395 SalBow5G0756 SalBow1G3606 SalBow8G2799 SalBow6G0454 SalBow2G0045 SalBow8G1359 SalBow7G4577 SalBow4G3091 SalBow1G2594 SalBow5G3665 SalBow2G2132 SalBow7G0232 SalBow6G6707 SalBow8G0948

Phytohormone action > brassinosteroid > conjugation and degradation (3):
- SalBow2G0556
- SalBow2G1042
- SalBow2G2961
